Minicystis-rosea (paromita98/RECONSTRUCTION-OF-GENOME-SCALE-METABOLIC-MODEL): NAD phosphorylation and transhydrogenation
Organism: Minicystis rosea
6 reactions.

- ATP + NAD => H+ + ADP + NADP in the cytosol. ATP:NAD+ 2'-phosphotransferase (EC 2.7.1.23), no gene assigned.
- NAD + GTP => H+ + NADP + GDP in the cytosol. NAD kinase (GTP) (EC 2.7.1.23), no gene assigned.
- NAD + dATP => H+ + NADP + dADP in the cytosol. NAD kinase (dATP) (EC 2.7.1.23), no gene assigned.
- NAD + dGTP => H+ + NADP + dGDP in the cytosol. NAD kinase (dGTP) (EC 2.7.1.23), no gene assigned.
- NAD + dCTP => H+ + NADP + dCDP in the cytosol. NAD kinase (dCTP) (EC 2.7.1.23), no gene assigned.
- NAD + TTP => H+ + NADP + dTDP in the cytosol. NAD kinase (dTTP) (EC 2.7.1.23), no gene assigned.